Organism: Glaciecola punicea ACAM 611. Proteins placed by automatic annotation (unreviewed entries).

Sub-pathway: D-ribose 5-phosphate from D-ribulose 5-phosphate (non-oxidative stage)
Step 1 of 1: ribose-5-phosphate isomerase (EC 5.3.1.6). Genes: rpiA (GPUN_2307, H5TDP5)
  aldehydo-D-ribose 5-phosphate = D-ribulose 5-phosphate [RHEA:14657]

Sub-pathway: D-glyceraldehyde 3-phosphate and beta-D-fructose 6-phosphate from D-ribose 5-phosphate and D-xylulose 5-phosphate (non-oxidative stage)
Step 2 of 3: transaldolase (EC 2.2.1.2). Genes: tal (GPUN_2235, H5TDH3)
  D-sedoheptulose 7-phosphate + D-glyceraldehyde 3-phosphate = D-erythrose 4-phosphate + beta-D-fructose 6-phosphate [RHEA:17053]

Sub-pathway: D-ribulose 5-phosphate from D-glucose 6-phosphate (oxidative stage)
Step 1 of 3: glucose-6-phosphate dehydrogenase (NADP(+)) (EC 1.1.1.49); glucose-6-phosphate dehydrogenase [NAD(P)(+)] (EC 1.1.1.363). Genes: zwf (GPUN_0643, H5T906)
  D-glucose 6-phosphate + NADP(+) = 6-phospho-D-glucono-1,5-lactone + NADPH + H(+) [RHEA:15841]
Step 2 of 3: 6-phosphogluconolactonase (EC 3.1.1.31). Genes: pgl (GPUN_0644, H5T907)
  6-phospho-D-glucono-1,5-lactone + H2O = 6-phospho-D-gluconate + H(+) [RHEA:12556]
Step 3 of 3: phosphogluconate dehydrogenase (NADP(+)-dependent, decarboxylating) (EC 1.1.1.44). Genes: gnd (GPUN_1956, H5TCP4)
  6-phospho-D-gluconate + NADP(+) = D-ribulose 5-phosphate + CO2 + NADPH [RHEA:10116]

Pathway: pentose phosphate pathway (carbohydrate degradation) in Glaciecola punicea ACAM 611.
